Pathway: Riboflavin metabolism - Candidatus Electronema aureum
KEGG pathway eaq00740
Organism: Candidatus Electronema aureum (Prokaryotes > Bacteria > Thermodesulfobacteriota > Electronema)
Genes are placed on KEGG's reference pathway by orthology. The organism may not use every step.
Only part of this genome's gene assignments is listed here.
Class: Metabolism > Metabolism of cofactors and vitamins

[Reactions]
* 2,5-Diamino-6-(5-phospho-D-ribosylamino)pyrimidin-4(3H)-one => 5-Amino-6-(5'-phosphoribosylamino)uracil. 2,5-Diamino-6-(5-phospho-D-ribosylamino)pyrimidin-4(3H)-one + H2O <=> 5-Amino-6-(5'-phosphoribosylamino)uracil + Ammonia (R03459, EC 3.5.4.26). Catalysed by diaminohydroxyphosphoribosylaminopyrimidine deaminase / 5-amino-6-(5-phosphoribosylamino)uracil reductase: ribD (LDFHOB_13965).
* 5-Amino-6-(5'-phosphoribosylamino)uracil => 5-Amino-6-(5'-phospho-D-ribitylamino)uracil. 5-Amino-6-(5'-phospho-D-ribitylamino)uracil + NADP+ <=> 5-Amino-6-(5'-phosphoribosylamino)uracil + NADPH + H+ (R03458, EC 1.1.1.193). Catalysed by diaminohydroxyphosphoribosylaminopyrimidine deaminase / 5-amino-6-(5-phosphoribosylamino)uracil reductase: ribD.
* 5-Amino-6-(1-D-ribitylamino)uracil + L-3,4-Dihydroxybutan-2-one 4-phosphate => 6,7-Dimethyl-8-(D-ribityl)lumazine. 5-Amino-6-(1-D-ribitylamino)uracil + L-3,4-Dihydroxybutan-2-one 4-phosphate <=> 6,7-Dimethyl-8-(D-ribityl)lumazine + 2 H2O + Orthophosphate (R04457, EC 2.5.1.78). Catalysed by 6,7-dimethyl-8-ribityllumazine synthase: ribE (LDFHOB_11055).
* Dimethylallyl phosphate + Reduced FMN => Prenylated FMNH2. Dimethylallyl phosphate + Reduced FMN <=> Prenylated FMNH2 + Orthophosphate (R11225, EC 2.5.1.129). Catalysed by flavin prenyltransferase: ubiX (LDFHOB_05460).
